7,8-dihydroneopterin triphosphate biosynthesis in Chryseobacterium soldanellicola

Class: Cofactor biosynthesis. Proteins placed by automatic annotation (unreviewed entries).

Sub-pathway: 7,8-dihydroneopterin triphosphate from GTP
Step 1 of 1: GTP cyclohydrolase I (EC 3.5.4.16). Genes: folE (SAMN05421664_1116, A0A1H0ZWG1)
  GTP + H2O = 7,8-dihydroneopterin 3'-triphosphate + formate + H(+) [RHEA:17473]
